Organism: Sinorhizobium medicae WSM419. Proteins placed by automatic annotation (unreviewed entries).

Member: phosphogluconate dehydratase (EC 4.2.1.12). Genes: edd (Smed_0298, A6U677)
  6-phospho-D-gluconate = 2-dehydro-3-deoxy-6-phospho-D-gluconate + H2O [RHEA:17277]

Pathway: Entner-Doudoroff pathway (carbohydrate metabolism) in Sinorhizobium medicae WSM419.
